A KEGG organism pathway
Organism: Methylocella silvestris (Prokaryotes > Bacteria > Alphaproteobacteria > Methylocella)
Genes are placed on KEGG's reference pathway by orthology. The organism may not use every step.

Reactions
* Bromoxynil => 3,5-Dibromo-4-hydroxybenzamide. Bromoxynil + H2O <=> 3,5-Dibromo-4-hydroxybenzamide (R07780, EC 4.2.1.84). Catalysed by nitrile hydratase subunit alpha: Msil_3460; nitrile hydratase subunit beta: Msil_3459.
* 5-Fluoromuconolactone => 2-Maleylacetate. 5-Fluoromuconolactone + H2O <=> 2-Maleylacetate + Hydrofluoric acid (R08120, EC 3.1.1.45). Catalysed by carboxymethylenebutenolidase: Msil_3130, Msil_0943.
* 4-Fluoromuconolactone => 2-Maleylacetate. 4-Fluoromuconolactone + H2O <=> 2-Maleylacetate + Hydrofluoric acid (R08121, EC 3.1.1.45). Catalysed by carboxymethylenebutenolidase: Msil_3130, Msil_0943.

The pathway described above: Fluorobenzoate degradation - Methylocella silvestris
KEGG pathway msl00364
Class: Metabolism > Xenobiotics biodegradation and metabolism
